One subsystem of Lelliottia_amnigena_S10_bc10_testmultiplegenomes (TheMEMOLab/SalmonMicrobialGenomeAtlas_SMGA), a genome-scale metabolic model of Lelliottia amnigena: 13 reactions and 20 genes.

- D-ribulose 5-phosphate(2-) => 3,4-dihydroxy-2-butanone 4-phosphate + Formate + proton in the cytosol. 3,4-Dihydroxy-2-butanone-4-phosphate synthase (EC 4.1.99.12), encoded by Lelliottia_amnigena_S10_bc10__testmultiplegenomes.RAST.CDS.2031.
- 4-(1-D-Ribitylamino)-5-aminouracil + 3,4-dihydroxy-2-butanone 4-phosphate => 6,7-Dimethyl-8-(1-D-ribityl)lumazine + 2 Water + hydrogenphosphate in the cytosol. riboflavin synthase (EC 2.5.1.78, 2.5.1.9), encoded by Lelliottia_amnigena_S10_bc10__testmultiplegenomes.RAST.CDS.3853.
- 2 6,7-Dimethyl-8-(1-D-ribityl)lumazine => 4-(1-D-Ribitylamino)-5-aminouracil + Riboflavin in the cytosol. riboflavin synthase (EC 2.5.1.9), encoded by Lelliottia_amnigena_S10_bc10__testmultiplegenomes.RAST.CDS.4970.
- ATP + Riboflavin => ADP + FMN + proton in the cytosol. Riboflavin Kinase (EC 2.7.1.26), encoded by Lelliottia_amnigena_S10_bc10__testmultiplegenomes.RAST.CDS.3567.
- ATP + FMN + proton => Flavin adenine dinucleotide oxidized + Diphosphate in the cytosol. FMN Adenylyltransferase (EC 2.7.7.2), encoded by Lelliottia_amnigena_S10_bc10__testmultiplegenomes.RAST.CDS.3567.
- FMN + proton + Nicotinamide adenine dinucleotide phosphate - reduced => Reduced FMN + Nicotinamide adenine dinucleotide phosphate in the cytosol. FMN reductase (EC 1.5.1.-, 1.5.1.38, 1.5.1.39), encoded by Lelliottia_amnigena_S10_bc10__testmultiplegenomes.RAST.CDS.4530 or Lelliottia_amnigena_S10_bc10__testmultiplegenomes.RAST.CDS.4531.
- 4 Fe2+ + 4 proton + O2 => 4 Fe3+ + 2 Water in the cytosol. Ferroxidase (EC 1.16.3.1), encoded by Lelliottia_amnigena_S10_bc10__testmultiplegenomes.RAST.CDS.2335 or Lelliottia_amnigena_S10_bc10__testmultiplegenomes.RAST.CDS.2334.
- GTP + 3 Water => 2,5-Diamino-6-hydroxy-4-(5-phosphoribosylamino)-pyrimidine + Formate + 2 proton + Diphosphate in the cytosol. GTP cyclohydrolase II, encoded by Lelliottia_amnigena_S10_bc10__testmultiplegenomes.RAST.CDS.279.
- 2,5-Diamino-6-hydroxy-4-(5-phosphoribosylamino)-pyrimidine + Water + proton => 5-Amino-6-(5-phosphoribosylamino)uracil + Ammonium in the cytosol. diaminohydroxyphosphoribosylaminopyrimidine deaminase, encoded by Lelliottia_amnigena_S10_bc10__testmultiplegenomes.RAST.CDS.3851 or Lelliottia_amnigena_S10_bc10__testmultiplegenomes.RAST.CDS.3852.
- 5-Amino-6-(5-phosphoribosylamino)uracil + proton + Nicotinamide adenine dinucleotide phosphate - reduced => 5-Amino-6-(5-phosphoribitylamino)uracil + Nicotinamide adenine dinucleotide phosphate in the cytosol. 5-amino-6-(5-phosphoribosylamino)uracil reductase (EC 1.1.1.193), encoded by Lelliottia_amnigena_S10_bc10__testmultiplegenomes.RAST.CDS.3852 or Lelliottia_amnigena_S10_bc10__testmultiplegenomes.RAST.CDS.3851.
- 5-Amino-6-(5-phosphoribitylamino)uracil + Water => 4-(1-D-Ribitylamino)-5-aminouracil + hydrogenphosphate in the cytosol. pyrimidine phosphatase (EC 3.1.3.-, 3.1.3.104), encoded by Lelliottia_amnigena_S10_bc10__testmultiplegenomes.RAST.CDS.2617 or Lelliottia_amnigena_S10_bc10__testmultiplegenomes.RAST.CDS.4401.
- ATP + GTP => AMP + Guanosine 3-diphosphate 5-triphosphate + proton in the cytosol. GTP diphosphokinase (EC 2.7.6.5), encoded by Lelliottia_amnigena_S10_bc10__testmultiplegenomes.RAST.CDS.1729 or Lelliottia_amnigena_S10_bc10__testmultiplegenomes.RAST.CDS.2967.
- Water + NMN => hydrogenphosphate + N-Ribosylnicotinamide in the cytosol. 5-Nucleotidase (dTMP) (EC 3.1.3.35, 3.1.3.5, 3.1.3.89), encoded by Lelliottia_amnigena_S10_bc10__testmultiplegenomes.RAST.CDS.3165 or (Lelliottia_amnigena_S10_bc10__testmultiplegenomes.RAST.CDS.3973 or Lelliottia_amnigena_S10_bc10__testmultiplegenomes.RAST.CDS.4459 or Lelliottia_amnigena_S10_bc10__testmultiplegenomes.RAST.CDS.4460) or Lelliottia_amnigena_S10_bc10__testmultiplegenomes.RAST.CDS.1703.

Genes: Lelliottia_amnigena_S10_bc10__testmultiplegenomes.RAST.CDS.3852, Lelliottia_amnigena_S10_bc10__testmultiplegenomes.RAST.CDS.3851, Lelliottia_amnigena_S10_bc10__testmultiplegenomes.RAST.CDS.2031, Lelliottia_amnigena_S10_bc10__testmultiplegenomes.RAST.CDS.2335, Lelliottia_amnigena_S10_bc10__testmultiplegenomes.RAST.CDS.2334, Lelliottia_amnigena_S10_bc10__testmultiplegenomes.RAST.CDS.3567, Lelliottia_amnigena_S10_bc10__testmultiplegenomes.RAST.CDS.4530, Lelliottia_amnigena_S10_bc10__testmultiplegenomes.RAST.CDS.4531, Lelliottia_amnigena_S10_bc10__testmultiplegenomes.RAST.CDS.279, Lelliottia_amnigena_S10_bc10__testmultiplegenomes.RAST.CDS.1729, Lelliottia_amnigena_S10_bc10__testmultiplegenomes.RAST.CDS.2967, Lelliottia_amnigena_S10_bc10__testmultiplegenomes.RAST.CDS.3165, Lelliottia_amnigena_S10_bc10__testmultiplegenomes.RAST.CDS.3973, Lelliottia_amnigena_S10_bc10__testmultiplegenomes.RAST.CDS.4459, Lelliottia_amnigena_S10_bc10__testmultiplegenomes.RAST.CDS.4460, Lelliottia_amnigena_S10_bc10__testmultiplegenomes.RAST.CDS.1703, Lelliottia_amnigena_S10_bc10__testmultiplegenomes.RAST.CDS.2617, Lelliottia_amnigena_S10_bc10__testmultiplegenomes.RAST.CDS.4401, Lelliottia_amnigena_S10_bc10__testmultiplegenomes.RAST.CDS.3853, Lelliottia_amnigena_S10_bc10__testmultiplegenomes.RAST.CDS.4970

Subsystem: Vitamin B2 metabolism